GMP biosynthesis in Agrobacterium oryzihabitans

Class: Purine metabolism. Proteins placed by automatic annotation (unreviewed entries).

Sub-pathway: GMP from XMP (L-Gln route)
Step 1 of 1: GMP synthase (glutamine-hydrolyzing) (EC 6.3.5.2). Genes: guaA (G3A56_10050, A0A7L5BHS2)
  XMP + L-glutamine + ATP + H2O = GMP + L-glutamate + AMP + diphosphate + 2 H(+) [RHEA:11680]
